Isoleucine, leucine, valine biosynthesis in Methylotuvimicrobium alcaliphilum 20Z

Genome GCF_000968535.2 (Gammaproteobacteria); 10 of 11 orthologous groups present.

- IlvA, Threonine deaminase (COG1171; EC 4.3.1.19): MEALZ_RS16815 (WP_014149854.1, 510 aa)
- IlvB, Acetolactate synthase large subunit (COG0028; EC 2.2.1.6): MEALZ_RS16195 (WP_046061644.1, 578 aa)
- IlvH, Acetolactate synthase small subunit (COG0440; EC 2.2.1.6): MEALZ_RS16190 (WP_014149736.1, 163 aa)
- IlvC, Ketol-acid reductoisomerase (COG0059; EC 1.1.1.86): MEALZ_RS16185 (WP_014149735.1, 338 aa)
- IlvD, Dihydroxyacid dehydratase (COG0129; EC 4.2.1.9): MEALZ_RS06650 (WP_014147848.1, 606 aa), MEALZ_RS08790 (WP_014148274.1, 565 aa)
- LeuA, Isopropylmalate synthase (COG0119; EC 2.3.3.13): MEALZ_RS07345 (WP_014147985.1, 514 aa), MEALZ_RS16175 (WP_014149733.1, 514 aa)
- LeuC, 3-isopropylmalate dehydratase large subunit (COG0065; EC 4.2.1.33): MEALZ_RS17290 (WP_014149946.1, 474 aa)
- LeuD, 3-isopropylmalate dehydratase small subunit (COG0066; EC 4.2.1.33): MEALZ_RS17285 (WP_014149945.1, 211 aa)
- IlvE, Branched-chain amino acid aminotransferase (COG0115; EC 2.6.1.42): MEALZ_RS09945 (WP_014148502.1, 276 aa), MEALZ_RS13015 (WP_014149108.1, 306 aa), MEALZ_RS16585 (WP_014149809.1, 281 aa)
- AspB, Alanine aminotransferase (COG0436; EC 2.6.1.2): MEALZ_RS04285 (WP_014147383.1, 393 aa), MEALZ_RS06145 (WP_014147748.1, 398 aa), MEALZ_RS07605 (WP_014148041.1, 394 aa), MEALZ_RS13915 (WP_014149291.1, 389 aa)
Not found in this genome: TyrB (COG1448)
